Inositol phosphate metabolism - Borrelia turdi
KEGG pathway btud00562
Organism: Borrelia turdi (Prokaryotes > Bacteria > Spirochaetota > Borreliella)
The steps and any description are KEGG's general ones. This genome's genes are matched to them by orthology.
Only part of this genome's gene assignments is listed here.
Class: Metabolism > Carbohydrate metabolism

## Reactions
* Glycerone phosphate => D-Glyceraldehyde 3-phosphate. D-Glyceraldehyde 3-phosphate <=> Glycerone phosphate (R01015, EC 5.3.1.1). Catalysed by triosephosphate isomerase (TIM): tpiA (QIA31_00795).
